Pyrimidine biosynthesis in Porphyrobacter LM 6

Genome GCF_001720465.1 (Alphaproteobacteria); 10 of 10 orthologous groups present.

- PyrB, Asparta (COG0540; Hte carbamoyltransferase, catalytic subunit): BG023_RS13700 (WP_069310934.1, 339 aa)
- PyrC, Dihydroorotase (COG0418; EC 3.5.2.3): BG023_RS07265 (WP_069309870.1, 345 aa)
  (S)-dihydroorotate + H2O = N-carbamoyl-L-aspartate + H(+)
- AllB, Dihydroorotase (COG0044; EC 3.5.2.3): BG023_RS13695 (WP_069311349.1, 411 aa)
  (S)-dihydroorotate + H2O = N-carbamoyl-L-aspartate + H(+)
- PyrD, Dihydroorotate dehydrogenase (COG0167; EC 1.3.5.2): BG023_RS02725 (WP_069309101.1, 347 aa)
  (S)-dihydroorotate + a quinone = orotate + a quinol
- PyrE, Orotate phosphoribosyltransferase (COG0461; EC 2.4.2.10): BG023_RS07150 (WP_069309851.1, 193 aa)
  orotidine 5'-phosphate + diphosphate = orotate + 5-phospho-alpha-D-ribose 1-diphosphate
- PyrF, Orotidine-5'-phosphate decarboxylase (COG0284; EC 4.1.1.23): BG023_RS10845 (WP_069310468.1, 224 aa)
  orotidine 5'-phosphate + H(+) = UMP + CO2
- Adk, Adenylate kinase (COG0563; EC 2.7.4.3): BG023_RS07420 (WP_069309897.1, 449 aa), BG023_RS09285 (WP_069310189.1, 168 aa), BG023_RS11255 (WP_069310535.1, 215 aa)
  AMP + ATP = 2 ADP
- PyrH, Uridylate kinase (COG0528; EC 2.7.4.22): BG023_RS07800 (WP_069309958.1, 239 aa)
  UMP + ATP = UDP + ADP
- Ndk, Nucleoside diphosphate kinase (COG0105; EC 2.7.4.6): BG023_RS12005 (WP_069310665.1, 140 aa)
  (1) a ribonucleoside 5'-diphosphate + ATP = a ribonucleoside 5'-triphosphate + ADP. (2) a 2'-deoxyribonucleoside 5'-diphosphate + ATP = a 2'-deoxyribonucleoside 5'-triphosphate + ADP
- PyrG, CTP synthase (UTP-ammonia lyase) (COG0504; EC 6.3.4.2): BG023_RS09825 (WP_069310289.1, 545 aa)
  UTP + L-glutamine + ATP + H2O = CTP + L-glutamate + ADP + phosphate + 2 H(+)
